Regulon: Scf00431.g17559 targets
Species: Utricularia gibba
Database: PlantRegMap
Method: promoter motif matches that lie in conserved elements or pass the FunTFBS conservation filter

Targets with a functional binding site (FunTFBS) (6):
Scf00007.g1237, Scf00007.g1238, Scf00013.g2017, Scf00042.g4813, Scf00089.g7886, Scf00218.g12937

Targets with a motif in a conserved element (46):
Scf00001.g306, Scf00008.g1422, Scf00010.g1615, Scf00023.g3123, Scf00028.g3545, Scf00029.g3634, Scf00029.g3700, Scf00032.g4001, Scf00037.g4406, Scf00037.g4407, Scf00038.g4454, Scf00044.g4994, Scf00045.g5070, Scf00046.g5182, Scf00053.g5685, Scf00058.g6026, Scf00076.g7095, Scf00113.g9103, Scf00142.g10341, Scf00146.g10463, Scf00160.g11052, Scf00183.g11757, Scf00234.g13395, Scf00254.g13884, Scf00254.g13885,
Scf00276.g14420, Scf00277.g14447, Scf00277.g14448, Scf00283.g14622, Scf00290.g14779, Scf00290.g14783, Scf00290.g14784, Scf00290.g14785, Scf00295.g14880, Scf00316.g15342, Scf00353.g16096, Scf00354.g16134, Scf00398.g16979, Scf00417.g17321, Scf00459.g18046, Scf00560.g19461, Scf00750.g21410, Scf00750.g21411, Scf00800.g21873, Scf01036.g23392, Scf01121.g23810
